L-threonine biosynthesis in Pararobbsia alpina

Class: Amino-acid biosynthesis. Proteins placed by automatic annotation (unreviewed entries).

Sub-pathway: L-threonine from L-aspartate
Step 1 of 5: aspartate kinase (EC 2.7.2.4). Genes: LMG28138_01667 (A0A6S7B0A5)
  L-aspartate + ATP = 4-phospho-L-aspartate + ADP [RHEA:23776]
Step 2 of 5: aspartate-semialdehyde dehydrogenase (EC 1.2.1.11). Genes: asd (LMG28138_02118, A0A6S7B590)
  L-aspartate 4-semialdehyde + phosphate + NADP(+) = 4-phospho-L-aspartate + NADPH + H(+) [RHEA:24284]
Step 4 of 5: homoserine kinase (EC 2.7.1.39). Genes: thrB_1 (LMG28138_02261, A0A6S7CCZ1)
  L-homoserine + ATP = O-phospho-L-homoserine + ADP + H(+) [RHEA:13985]

Not placed at a step:
Other members. Genes: hom (LMG28138_04103, A0A6S7BDH6)
